Organism: Flavobacterium macacae. Proteins placed by automatic annotation (unreviewed entries).

Sub-pathway: quinolinate from L-kynurenine
Step 1 of 3: kynurenine 3-monooxygenase (EC 1.14.13.9). Genes: kmo (EG849_09375, A0A3P3WBZ9)
  L-kynurenine + NADPH + O2 + H(+) = 3-hydroxy-L-kynurenine + NADP(+) + H2O [RHEA:20545]
Step 2 of 3: kynureninase (EC 3.7.1.3). Genes: kynU (EG849_09365, A0A3P3W9X3)
  L-kynurenine + H2O = anthranilate + L-alanine + H(+) [RHEA:16813]
  3-hydroxy-L-kynurenine + H2O = 3-hydroxyanthranilate + L-alanine + H(+) [RHEA:25143]
Step 3 of 3: 3-hydroxyanthranilate 3,4-dioxygenase (EC 1.13.11.6). Genes: nbaC (EG849_12380, A0A3P3W874)
  3-hydroxyanthranilate + O2 = (2Z,4Z)-2-amino-3-carboxymuconate 6-semialdehyde [RHEA:17953]

Sub-pathway: nicotinate D-ribonucleotide from quinolinate
Step 1 of 1: nicotinate-nucleotide diphosphorylase (carboxylating) (EC 2.4.2.19). Genes: nadC (EG849_11030, A0A3P3W662)
  nicotinate beta-D-ribonucleotide + CO2 + diphosphate = quinolinate + 5-phospho-alpha-D-ribose 1-diphosphate + 2 H(+) [RHEA:12733]

Sub-pathway: deamido-NAD(+) from nicotinate D-ribonucleotide
Step 1 of 1: nicotinate-nucleotide adenylyltransferase (EC 2.7.7.18). Genes: nadD (EG849_12240, A0A3P3W3U9)
  nicotinate beta-D-ribonucleotide + ATP + H(+) = deamido-NAD(+) + diphosphate [RHEA:22860]

Sub-pathway: NAD(+) from deamido-NAD(+) (ammonia route)
Step 1 of 1: NAD(+) synthase (EC 6.3.1.5). Genes: nadE (EG849_02445, A0A3P3WGT7)
  deamido-NAD(+) + NH4(+) + ATP = AMP + diphosphate + NAD(+) + H(+) [RHEA:21188]

Pathway: NAD(+) biosynthesis (cofactor biosynthesis) in Flavobacterium macacae.
